Organism: Ananas comosus
Source: MapMan bin assignment (PLAZA 5.0)

Genes assigned to this bin (3):
- Aco023461
- Aco023462
- LOC109725622 (protein cornichon homolog 1-like)

MapMan bin: Vesicle trafficking > ER export trafficking > protein cargo receptor activities > membrane protein cargo receptor (CNIH)
Identifier: 22.1.2.2
Parent bin: Vesicle trafficking > ER export trafficking > protein cargo receptor activities
